# Solute transport > carrier-mediated transport > DMT superfamily > solute transporter (UmamiT)

Organism: Durio zibethinus
Source: MapMan bin assignment (PLAZA 5.0)

Genes assigned to this bin (76):
Duzib041G0048 Duzib041G0086 Duzib041G0168 Duzib041G0360 Duzib052G0104 Duzib052G0500 Duzib052G1141 Duzib068G0620 Duzib068G0829 Duzib068G1473 Duzib084G1044 Duzib084G1413 Duzib084G1415 Duzib093G0084 Duzib093G0199 Duzib093G0991 Duzib093G1427 Duzib093G2134 Duzib106G1453 Duzib106G1798 Duzib114G0122 Duzib114G0248 Duzib114G0838 Duzib114G0985 Duzib116G0228
Duzib116G0369 Duzib116G0419 Duzib128G0986 Duzib128G1381 Duzib128G1645 Duzib132G0162 Duzib132G0512 Duzib132G0996 Duzib133G0479 Duzib138G0061 Duzib138G0961 Duzib138G1220 Duzib138G1286 Duzib147G0114 Duzib147G0374 Duzib147G0414 Duzib147G0416 Duzib147G0495 Duzib147G0576 Duzib147G0871 Duzib147G1097 Duzib147G1508 Duzib150G0651 Duzib177G0687 Duzib187G0562
Duzib187G0672 Duzib187G0806 Duzib187G1310 Duzib187G1456 Duzib187G1732 Duzib187G1850 Duzib205G0480 Duzib205G0489 Duzib205G1008 Duzib205G1359 Duzib205G1445 Duzib211G0351 Duzib211G0634 Duzib212G0209 Duzib212G0653 Duzib224G0002 Duzib248G0919 Duzib248G0951 Duzib248G1372 Duzib251G0333 Duzib264G0275 Duzib264G0452 Duzib264G0942 Duzib264G0959 Duzib264G1067
Duzib268G0728

Identifier: 24.2.1.5
Parent bin: Solute transport > carrier-mediated transport > DMT superfamily
